Nitrate reduction (assimilation) in Mycolicibacterium anyangense

Class: Nitrogen metabolism. Proteins placed by automatic annotation (unreviewed entries).

Member: assimilatory sulfite reductase (ferredoxin) (EC 1.8.7.1). Genes: MANY_11330 (A0A6N4W1L4)
  hydrogen sulfide + 6 oxidized [2Fe-2S]-[ferredoxin] + 3 H2O = sulfite + 6 reduced [2Fe-2S]-[ferredoxin] + 7 H(+) [RHEA:23132]
